Folate Metabolism in Acinetobacter qingfengensis ANC 4671
Subsystem of EMBL GEMs Acinetobacter qingfengensis ANC 4671, a genome-scale metabolic model of Acinetobacter qingfengensis ANC 4671. It holds 12 reactions and 12 genes.
The model file names no subsystems; reactions are grouped by the subsystem or pathway that their identifiers have in BiGG, VMH, KEGG or MetaCyc, so a group may be only a fragment of its pathway.

1. Glycolaldehyde dehydrogenase (GCALDD), EC 1.2.1.21
   Glycolaldehyde + H2O + NAD+ → Glycolate + 2 H+ + NADH  (cytosol)
   Genes: WP_070069231.1

2. 2-amino-4-hydroxy-6-hydroxymethyldihydropteridine diphosphokinase (HPPK)
   ATP + 2 Amino 4 hydroxy 6 hydroxymethyl 7 8 dihydropteridine → AMP + H+ + 2 Amino 4 hydroxy 6 hydroxymethyl 7 8 dihydropteridine diphosphate  (cytosol)
   Genes: WP_070070937.1

3. Dihydropteroate synthase (FOLD3), EC 2.5.1.15
   4-Aminobenzoate + 2 Amino 4 hydroxy 6 hydroxymethyl 7 8 dihydropteridine diphosphate → Dihydropteroate + Diphosphate  (cytosol)
   Genes: WP_070069164.1

4. Methylenetetrahydrofolate dehydrogenase (NADP) (MTHFD), EC 1.5.1.5
   5,10-Methylenetetrahydrofolate + NADP+ ⇌ 5,10-Methenyltetrahydrofolate + NADPH  (cytosol)
   Genes: WP_070068813.1 or WP_070068971.1

5. Methenyltetrahydrofolate cyclohydrolase (MTHFC), EC 3.5.4.9
   H2O + 5,10-Methenyltetrahydrofolate ⇌ 10-Formyltetrahydrofolate + H+  (cytosol)
   Genes: WP_070068813.1 or WP_070068971.1

6. Formyltetrahydrofolate deformylase (FTHFD), EC 3.5.1.10
   10-Formyltetrahydrofolate + H2O → Formate + H+ + 5,6,7,8-Tetrahydrofolate  (cytosol)
   Genes: WP_070068498.1 or WP_070068812.1

7. Formate-tetrahydrofolate ligase (FTHFLi), EC 6.3.4.3
   ATP + Formate + 5,6,7,8-Tetrahydrofolate → 10-Formyltetrahydrofolate + ADP + Phosphate  (cytosol)
   Genes: WP_070068813.1

8. Tetrahydrofolate aminomethyltransferase (THFAT), EC 2.1.2.10
   H2O + 5,10-Methenyltetrahydrofolate → 5-Formyltetrahydrofolate + H+  (cytosol)
   Genes: WP_070068669.1

9. Aminomethyltransferase (FOMETRi), EC 2.1.2.10
   5-Formyltetrahydrofolate + H+ → H2O + 5,10-Methenyltetrahydrofolate  (cytosol)
   Genes: WP_070069930.1

10. 5 10 methylenetetrahydrofolatereductase  NADPH (MTHFR3), EC 1.5.1.20
   2 H+ + 5,10-Methylenetetrahydrofolate + NADPH → 5-Methyltetrahydrofolate + NADP+  (cytosol)
   Genes: WP_070069328.1 or WP_070069684.1

11. Dihydrofolate reductase (DHFOR2)
   7,8-Dihydrofolate + NADP+ ⇌ NADPH + Folate  (cytosol)
   Genes: WP_070069018.1

12. Folate reductase (FOLR2), EC 1.5.1.3
   NADPH + Folate → 7,8-Dihydrofolate + NADP+  (cytosol)
   Genes: WP_070069018.1